Organism: Kushneria avicenniae. Proteins placed by automatic annotation (unreviewed entries).

Sub-pathway: (S)-tetrahydrodipicolinate from L-aspartate
Step 1 of 4: aspartate kinase (EC 2.7.2.4). Genes: SAMN05421848_2142 (A0A1I1KZ00)
  L-aspartate + ATP = 4-phospho-L-aspartate + ADP [RHEA:23776]
Step 2 of 4: aspartate-semialdehyde dehydrogenase (EC 1.2.1.11). Genes: asd (SAMN05421848_0471, A0A1I1GAB9)
  L-aspartate 4-semialdehyde + phosphate + NADP(+) = 4-phospho-L-aspartate + NADPH + H(+) [RHEA:24284]
Step 3 of 4: 4-hydroxy-tetrahydrodipicolinate synthase (EC 4.3.3.7). Genes: dapA (SAMN05421848_2019, A0A1I1KJT1), dapA (SAMN05421848_2680, A0A1I1M333)
  L-aspartate 4-semialdehyde + pyruvate = (2S,4S)-4-hydroxy-2,3,4,5-tetrahydrodipicolinate + H2O + H(+) [RHEA:34171]
Step 4 of 4: 4-hydroxy-tetrahydrodipicolinate reductase (EC 1.17.1.8). Genes: dapB (SAMN05421848_3202, A0A1I1MWP2)
  (S)-2,3,4,5-tetrahydrodipicolinate + NAD(+) + H2O = (2S,4S)-4-hydroxy-2,3,4,5-tetrahydrodipicolinate + NADH + H(+) [RHEA:35323]
  (S)-2,3,4,5-tetrahydrodipicolinate + NADP(+) + H2O = (2S,4S)-4-hydroxy-2,3,4,5-tetrahydrodipicolinate + NADPH + H(+) [RHEA:35331]

Sub-pathway: LL-2,6-diaminopimelate from (S)-tetrahydrodipicolinate (succinylase route)
Step 1 of 3: 2,3,4,5-tetrahydropyridine-2,6-dicarboxylate N-succinyltransferase (EC 2.3.1.117). Genes: dapD (SAMN05421848_0869, A0A1I1I1T1)
  (S)-2,3,4,5-tetrahydrodipicolinate + succinyl-CoA + H2O = (S)-2-succinylamino-6-oxoheptanedioate + CoA [RHEA:17325]
Step 3 of 3: succinyl-diaminopimelate desuccinylase (EC 3.5.1.18). Genes: dapE (SAMN05421848_0868, A0A1I1I4L1)
  N-succinyl-(2S,6S)-2,6-diaminopimelate + H2O = (2S,6S)-2,6-diaminopimelate + succinate [RHEA:22608]

Sub-pathway: DL-2,6-diaminopimelate from LL-2,6-diaminopimelate
Step 1 of 1: diaminopimelate epimerase (EC 5.1.1.7). Genes: dapF (SAMN05421848_1380, A0A1I1JCG6)
  (2S,6S)-2,6-diaminopimelate = meso-2,6-diaminopimelate [RHEA:15393]

Sub-pathway: L-lysine from DL-2,6-diaminopimelate
Step 1 of 1: diaminopimelate decarboxylase (EC 4.1.1.20). Genes: lysA (SAMN05421848_1379, A0A1I1J7D7)
  meso-2,6-diaminopimelate + H(+) = L-lysine + CO2 [RHEA:15101]

Pathway: L-lysine biosynthesis via DAP pathway (amino-acid biosynthesis) in Kushneria avicenniae.
